Organism: Cardamine hirsuta
Source: MapMan bin assignment (PLAZA 5.0)

Genes assigned to this bin (2):
- CARHR000430
- CARHR000420

MapMan bin: Protein biosynthesis > mRNA quality control > NGD No-Go Decay > peptidyl-tRNA hydrolase (VMS1)
Identifier: 17.3.3.3
Parent bin: Protein biosynthesis > mRNA quality control > NGD No-Go Decay
